Natural killer cell mediated cytotoxicity - Castor canadensis (American beaver)
KEGG pathway ccan04650
Organism: Castor canadensis (American beaver) (Eukaryotes > Animals > Mammals > Rodents)
Projected from a reference pathway through KEGG orthologs, so not all of it need apply to this organism.
Class: Organismal Systems > Immune system

Interactions and regulation (reference wiring, genes placed by orthology)
* The complex of 109689715 [KLRD1] + 109692062 [KLRC1] activates Ptpn6 and Ptpn11.
* Ptpn11 inhibits Vav2/Vav1/109676146 [VAV], Lcp2 and Lat/Lat2 by dephosphorylation.
* Lcp2 activates Grb2.
* Grb2 activates Sos1/Sos2.
* Sos1/Sos2 activates Hras/Kras/Nras.
* Hras/Kras/Nras activates Braf group (Braf, Raf1, Araf, 109682021 [BRAF]).
* Braf group activates Map2k1/Map2k2 by phosphorylation.
* Map2k1/Map2k2 activates Mapk3/Mapk1 by phosphorylation.
* Mapk3/Mapk1 acts indirectly on Tnf, Csf2 and Ifng.
* Ifng activates Ifngr1/Ifngr2 and Ifnar1 group (Ifnar1, Ifnar2, Ifngr1, Ifngr2).
* Ifngr1/Ifngr2 acts indirectly on Fas.
* Ifnar1 group acts indirectly on 109683456 [TNFSF10].
* Vav2/Vav1/109676146 [VAV] activates Rac1/Rac2/Rac3.
* Lat/Lat2 activates Grb2.
* Ptpn6 inhibits Vav2/Vav1/109676146 [VAV], Lcp2 and Lat/Lat2 by dephosphorylation.
* Icam1/Icam2 activates the complex of Itgal + Itgb2/109702039 [ITGB2].
* Icam1/Icam2 activates the complex of Itgb2/109702039 [ITGB2] + Itgal.
* The complex of Itgb2/109702039 [ITGB2] + Itgal activates Ptk2b and Vav2/Vav1/109676146 [VAV].
* Ptk2b activates Rac1/Rac2/Rac3.
* Lck activates Tyrobp by phosphorylation.
* Tyrobp activates Zap70 and Syk.
* Tyrobp binds 109689715 [KLRD1] and Ncr2/Treml4.
* Syk activates Pik3cd group (Pik3cd, Pik3ca, Pik3r3, Pik3r1, 109682554 [PIK3R1_2_3]) and Shc1 group (Shc1, Shc2, Shc3, Shc4).
* Syk activates Lcp2, Lat/Lat2 and Lat by phosphorylation.
* Shc1 group activates Grb2.
* Pik3cd group activates Rac1/Rac2/Rac3.
* Lat activates Grb2 and Plcg1/Plcg2.
* Zap70 activates Pik3cd group and Shc1 group.
* Zap70 activates Lcp2, Lat/Lat2 and Lat by phosphorylation.
* Sh3bp2 binds Vav2/Vav1/109676146 [VAV] and Plcg1/Plcg2.
* Plcg1/Plcg2 activates Vav2/Vav1/109676146 [VAV].
* 109677916 [IGH] activates 109693505 [FCGR3].
* Fyn activates Tyrobp and Fcer1g by phosphorylation.
* Fcer1g activates Zap70 and Syk.
* Fcer1g binds 109693505 [FCGR3] and Ncr3.
* 109694212 [RAET1] activates Klrk1.
* Cd48 activates Cd244.
* Cd244 activates Sh2d1b, Sh2d1a and Lat.
* Sh2d1a activates Fyn.
* Fyn activates Cd244 by phosphorylation.
* Hcst activates Plcg1/Plcg2, Pik3cd group and Grb2.
* Hcst binds Klrk1.
* Ppp3cc group (Ppp3cc, Ppp3cb, Ppp3ca, Ppp3r1, Ppp3r2) activates Nfatc2/Nfatc1 by dephosphorylation.
* Nfatc2/Nfatc1 acts indirectly on Tnf and Csf2.
* Ifng group (Ifng, 109688729 [IFNA], 109688957 [IFNA], 109689103 [IFNA], 109689580 [IFNA], 109689666 [IFNA], 109689888 [IFNA], 109689981 [IFNA], 109690286 [IFNA], 109690431 [IFNA], 109690928 [IFNA], 109702568 [IFNA]) activates Ifnar1 group.
* Faslg activates Fas.
* 109676124 [GZMB] group (109676124 [GZMB], 109679265 [GZMB], 109679269 [GZMB], 109679271 [GZMB], 109679272 [GZMB], 109679273 [GZMB], 109679320 [GZMB], 109680646 [GZMB]) activates Casp3/109678444 [CASP3] and Bid.

Genes
* Pik3cd (109681900): phosphatidylinositol 4,5-bisphosphate 3-kinase catalytic subunit delta isoform isoform X1 [K00922; EC 2.7.1.153]
* Pik3ca (109689664): phosphatidylinositol 4,5-bisphosphate 3-kinase catalytic subunit alpha isoform isoform X1 [K00922; EC 2.7.1.153]
* Plcg1 (109683399): 1-phosphatidylinositol 4,5-bisphosphate phosphodiesterase gamma-1 [K01116; EC 3.1.4.11]
* 109676124: granzyme B-like [K01353; EC 3.4.21.79]
* 109679265: granzyme B-like [K01353; EC 3.4.21.79]
* 109679269: granzyme B-like [K01353; EC 3.4.21.79]
* 109679271: granzyme-like protein 2 [K01353; EC 3.4.21.79]
* 109679272: granzyme-like protein 2 [K01353; EC 3.4.21.79]
* 109679273: granzyme-like protein 2 [K01353; EC 3.4.21.79]
* 109679320: mast cell protease 8-like [K01353; EC 3.4.21.79]
* 109680646: granzyme B-like [K01353; EC 3.4.21.79]
* 109678444: caspase-3 [K02187; EC 3.4.22.56]
* Casp3 (109678454): caspase-3-like [K02187; EC 3.4.22.56]
* Pik3r3 (109682432): phosphatidylinositol 3-kinase regulatory subunit gamma [K02649]
* 109682554: phosphatidylinositol 3-kinase regulatory subunit beta [K02649]
* Pik3r1 (109694666): phosphatidylinositol 3-kinase regulatory subunit alpha isoform X1 [K02649]
* Prkca (109687351): protein kinase C alpha type isoform X1 [K02677; EC 2.7.11.13]
* Hras (109698042): GTPase HRas isoform X1 [K02833]
* Sos1 (109685242): son of sevenless homolog 1 [K03099]
* Sos2 (109686538): son of sevenless [K03099]
* Tnf (109690391): tumor necrosis factor isoform X1 [K03156]
* Ppp3cc (109681777): LOW QUALITY PROTEIN: serine/threonine-protein phosphatase 2B catalytic subunit gamma isoform [K04348; EC 3.1.3.16]
* Ppp3cb (109682626): serine/threonine-protein phosphatase 2B catalytic subunit beta isoform isoform X1 [K04348; EC 3.1.3.16]
* Ppp3ca (109688186): LOW QUALITY PROTEIN: serine\/threonine-protein phosphatase 2B catalytic subunit alpha isoform-like [K04348; EC 3.1.3.16]
* Grb2 (109681589): growth factor receptor-bound protein 2 isoform X1 [K04364]
* 109682021: serine\/threonine-protein kinase B-raf isoform X1 [K04365; EC 2.7.11.1]
* Braf (109698982): LOW QUALITY PROTEIN: serine\/threonine-protein kinase B-raf-like [K04365; EC 2.7.11.1]
* Raf1 (109694940): RAF proto-oncogene serine/threonine-protein kinase isoform X1 [K04366; EC 2.7.11.1]
* Map2k1 (109687824): dual specificity mitogen-activated protein kinase kinase 1 isoform X1 [K04368; EC 2.7.12.2]
* Map2k2 (109687808): dual specificity mitogen-activated protein kinase kinase 2 isoform X1 [K04369; EC 2.7.12.2]
* Mapk3 (109683259): mitogen-activated protein kinase 3 [K04371; EC 2.7.11.24]
* Mapk1 (109684381): mitogen-activated protein kinase 1 isoform X1 [K04371; EC 2.7.11.24]
* Faslg (109689125): tumor necrosis factor ligand superfamily member 6 [K04389]
* Fas (109691142): tumor necrosis factor receptor superfamily member 6 isoform X1 [K04390]
* Rac1 (109692922): ras-related C3 botulinum toxin substrate 1 [K04392]
* Nfatc1 (109686431): nuclear factor of activated T-cells, cytoplasmic 1 isoform X1 [K04446]
* Ifng (109676142): interferon gamma [K04687]
* 109683456: tumor necrosis factor ligand superfamily member 10-like [K04721]
* Bid (109678183): BH3-interacting domain death agonist isoform X1 [K04726]
* Ifnar1 (109686809): interferon receptor 1 [K05130]
* Ifnar2 (109699947): interferon alpha/beta receptor 2 isoform X1 [K05131]
* Ifngr1 (109697033): LOW QUALITY PROTEIN: interferon gamma receptor 1 [K05132]
* Ifngr2 (109686803): interferon gamma receptor 2 [K05133]
* 109688729: interferon alpha [K05414]
* 109688957: interferon alpha [K05414]
* 109689103: interferon alpha [K05414]
* 109689580: interferon alpha [K05414]
* 109689666: interferon alpha [K05414]
* 109689888: interferon alpha [K05414]
* 109689981: interferon alpha [K05414]
* 109690286: interferon alpha [K05414]
* 109690431: interferon alpha [K05414]
* 109690928: interferon alpha [K05414]
* 109702568: interferon alpha [K05414]
* Csf2 (109678566): granulocyte-macrophage colony-stimulating factor [K05427]
* Ptpn6 (109682813): tyrosine-protein phosphatase non-receptor type 6 isoform X1 [K05697; EC 3.1.3.48]
* Fyn (109695356): tyrosine-protein kinase Fyn isoform X1 [K05703; EC 2.7.10.2]
* Itgal (109683028): integrin alpha-L isoform X1 [K05718]
* 109676146: guanine nucleotide exchange factor VAV [K05730]
* Vav2 (109695050): guanine nucleotide exchange factor VAV [K05730]
* Vav1 (109698717): guanine nucleotide exchange factor VAV [K05730]
* Syk (109688078): tyrosine-protein kinase SYK [K05855; EC 2.7.10.2]
* Lck (109692973): tyrosine-protein kinase Lck [K05856; EC 2.7.10.2]
* Plcg2 (109696649): 1-phosphatidylinositol 4,5-bisphosphate phosphodiesterase gamma-2 [K05859; EC 3.1.4.11]
* Ptk2b (109698054): protein-tyrosine kinase 2-beta isoform X1 [K05871; EC 2.7.10.2]
* Ppp3r1 (109693705): calcineurin subunit B type 1 [K06268]
* Ppp3r2 (109696247): calcineurin subunit B type 2 [K06268]
* Shc1 (109688030): LOW QUALITY PROTEIN: SHC-transforming protein 1 [K06279]
* 109693505: low affinity immunoglobulin gamma Fc region receptor III-A-like [K06463]
* Itgb2 (109694990): integrin beta-2 isoform X1 [K06464]
* 109702039: integrin beta-2-like [K06464]
* Cd48 (109693194): CD48 antigen [K06479]
* Icam1 (109693172): intercellular adhesion molecule 1 [K06490]
* 109689715: natural killer cells antigen CD94-like isoform X1 [K06516]
* Icam2 (109681628): intercellular adhesion molecule 2-like [K06523]
* 109692062: NKG2-A\/NKG2-B type II integral membrane protein-like [K06541]
* Cd244 (109693186): natural killer cell receptor 2B4 [K06582]
* Klrk1 (109689712): LOW QUALITY PROTEIN: NKG2-D type II integral membrane protein [K06728]
* Ncr2 (109682094): natural cytotoxicity triggering receptor 2 [K06742]
* Treml4 (109682187): LOW QUALITY PROTEIN: trem-like transcript 4 protein [K06742]
* Ncr3 (109690384): natural cytotoxicity triggering receptor 3 isoform X1 [K06743]
* 109677916: uncharacterized protein LOC109677916 [K06856]
* Ptpn11 (109696291): tyrosine-protein phosphatase non-receptor type 11 isoform X1 [K07293; EC 3.1.3.48]
* Zap70 (109695320): tyrosine-protein kinase ZAP-70 [K07360; EC 2.7.10.2]
* Lcp2 (109686850): lymphocyte cytosolic protein 2 [K07361]
* Lat (109682685): linker for activation of T cells family member 1 [K07362]
* Prf1 (109685328): perforin 1 [K07818]
* Kras (109687060): GTPase KRas [K07827]
* Nras (109696062): GTPase NRas [K07828]
* Rac2 (109698248): ras-related C3 botulinum toxin substrate 2 isoform X1 [K07860]
* Rac3 (109702872): ras-related C3 botulinum toxin substrate 3 isoform X1 [K07861]
* Fcer1g (109693208): high affinity immunoglobulin epsilon receptor subunit gamma [K07983]
* Sh3bp2 (109685749): SH3-domain binding protein 2 [K07984]
* 109694212: retinoic acid early transcript 1 [K07987]
* Hcst (109689321): hematopoietic cell signal transducer [K07988]
* Sh2d1b (109690976): SH2 domain-containing protein 1B [K07989]
* Sh2d1a (109686405): SH2 domain-containing protein 1A [K07990]
* Tyrobp (109689314): TYRO protein tyrosine kinase binding protein [K07992]
* Araf (109696670): serine/threonine-protein kinase A-Raf [K08845; EC 2.7.11.1]
* Nfatc2 (109693688): nuclear factor of activated T-cells, cytoplasmic 2 [K17332]
* Shc2 (109686083): LOW QUALITY PROTEIN: SHC-transforming protein 2 [K17447]
* Shc3 (109675955): SHC-transforming protein 3 [K17448]
* Shc4 (109684252): SHC-transforming protein 4 [K17449]
* Prkcb (109683738): protein kinase C beta type [K19662; EC 2.7.11.13]
* Prkcg (109693140): protein kinase C gamma type isoform X1 [K19663; EC 2.7.11.13]
* Lat2 (109687080): linker for activation of T-cells family member 2 [K26356]
